Pathway: erythropoietin signaling pathway
Species: Ictidomys tridecemlineatus
Database: Rat Genome Database Pathway Ontology annotations
Description: Erythropoietin (EPO) signaling is crucial for the production of blood cell or erythropoiesis and also plays important roles in wound healing and responses to neural injury. EPO is a glycoprotein hormone and also a cytokine whose receptor belongs to type I cytokine receptor. The pathway engages the Jak-Stat intracellular cascade.
Identifier: PW:0000987
Synonyms: EPO signaling pathway
Parent terms: is a peptide and protein hormone signaling pathway; is a cytokine mediated signaling pathway
Evidence codes: ISO sequence orthology

Genes annotated directly: ISO from PID (34):
Bcl2, Bcl2l1, Btk, Cbl, Crkl, Epo, Epor, Gab1, Grb2, Hras, Inpp5d, Irs2, Jak2, LOC101954516, Lyn, Mapk14, Mapk8, Nfkb1, Pik3r1, Plcg1, Plcg2, Ptpn11, Ptpn6, Rap1a, Rapgef1,
Sh2b3, Shc1, Socs3, Sos1, Stat1, Stat5a, Tec, Trpc6, Vav2
